# Amino acid metabolism > degradation > gamma-aminobutyrate (GABA) > succinate formation

Organism: Coffea canephora
Source: MapMan bin assignment (PLAZA 5.0)

Amino acid metabolism > degradation > gamma-aminobutyrate (GABA) > succinate formation > NAD-dependent succinic semialdehyde dehydrogenase (1):
Cc05_g16560

Identifier: 4.2.2.2
Parent bin: Amino acid metabolism > degradation > gamma-aminobutyrate (GABA)
Child terms with annotated genes: Amino acid metabolism > degradation > gamma-aminobutyrate (GABA) > succinate formation > NAD-dependent succinic semialdehyde dehydrogenase (1)
